Organism: Triticum turgidum
Source: MapMan bin assignment (PLAZA 5.0)

Genes assigned to this bin (5):
TRITD2Av1G268370, TRITD5Av1G144990, TRITD2Av1G025200, TRITD5Bv1G135540, TRITD2Bv1G032740

MapMan bin: Protein modification > protein folding > peptidyl-prolyl isomerase (Parvulin)
Identifier: 18.13.4
Parent bin: Protein modification > protein folding
